A KEGG organism pathway
Organism: Staphylococcus shinii (Prokaryotes > Bacteria > Bacilli > Staphylococcus)
Projected from a reference pathway through KEGG orthologs, so not all of it need apply to this organism.
Only part of this genome's gene assignments is listed here.

## Interactions and regulation (reference wiring, genes placed by orthology)
  Key: -> activation, -| inhibition, => induced expression, =| repressed expression, --- binding, -+- dissociation, ..> indirect effect, -/- lost interaction, ... state change.
  bla -| beta-Lactam antibiotics
  beta-Lactam antibiotics -| JMB28_07390 [mrcA]; JMB28_11175 [abcA]

## Genes
  JMB28_02705: glycoside hydrolase family 3 protein [K01207; EC 3.2.1.52]
  JMB28_07390: penicillin-binding protein [K05366; EC 2.4.99.28, 3.4.16.4]
  JMB28_11175: ABC transporter ATP-binding protein [K18104; EC 7.6.2.2]
  bla (JMB28_11875): class A beta-lactamase [K18766; EC 3.5.2.6]

This pathway is beta-Lactam resistance - Staphylococcus shinii.
KEGG pathway spsd01501
Class: Human Diseases > Drug resistance: antimicrobial
